Galactose metabolism in Legionella wadsworthii DSM 21896 ATCC 33877
Subsystem of EMBL GEMs Legionella wadsworthii DSM 21896 ATCC 33877, a genome-scale metabolic model of Legionella wadsworthii DSM 21896 ATCC 33877. It holds 3 reactions.
The model file names no subsystems; reactions are grouped by the subsystem or pathway that their identifiers have in BiGG, VMH, KEGG or MetaCyc, so a group may be only a fragment of its pathway.

- Alpha-D-Galactose 1-phosphate + H+ + UTP <=> Diphosphate + UDPgalactose in the cytosol. Galactose 1 phosphate uridylyltransferase (EC 2.7.7.64), no gene assigned.
- H2O + Tryptophanyl-beta-D-glucuronide => D-Glucuronate + H+ + L-Tryptophan in the cytosol. Beta-glucuronidase (tryptophanyl), no gene assigned.
- L-Tryptophan + UDP-D-glucuronate <=> UDP + Tryptophanyl-beta-D-glucuronide in the cytosol. Glucuronosyltransferase (tryptophanyl), no gene assigned.